Lipoprotein biosynthesis (diacylglyceryl transfer) in Pseudomonas tritici

Class: Protein modification. Proteins placed by automatic annotation (unreviewed entries).

Member: phosphatidylglycerol--prolipoprotein diacylglyceryl transferase (EC 2.5.1.145). Genes: lgt (HU722_0028060, A0A8I0D2G4)
  L-cysteinyl-[prolipoprotein] + a 1,2-diacyl-sn-glycero-3-phospho-(1'-sn-glycerol) = an S-1,2-diacyl-sn-glyceryl-L-cysteinyl-[prolipoprotein] + sn-glycerol 1-phosphate + H(+) [RHEA:56712]
